MapMan bin: RNA processing > organelle machinery > pre-mRNA splicing > plastidial RNA splicing > group-II intron splicing > RNA helicase (ISE2)
Species: Daucus carota
Database: MapMan bin assignment (PLAZA 5.0)
Identifier: 16.11.4.1.1.3
Parent bin: RNA processing > organelle machinery > pre-mRNA splicing > plastidial RNA splicing > group-II intron splicing

Genes assigned to this bin (1):
- DCAR_007115
